Organism: Gonapodya prolifera JEL478. Proteins placed by automatic annotation (unreviewed entries).

Other members. Genes: M427DRAFT_158718 (A0A139A277), M427DRAFT_36480 (A0A139A3B5), M427DRAFT_424419 (A0A139A470)

Pathway: protein sumoylation (protein modification) in Gonapodya prolifera JEL478.
